Organism: Punica granatum. Proteins placed by automatic annotation (unreviewed entries).

Sub-pathway: sn-glycerol 3-phosphate from glycerol
Step 1 of 1: glycerol kinase (EC 2.7.1.30). Genes: LOC116200959 (A0A218WBN7), CRG98_045239 (A0A2I0HRN1)
  glycerol + ATP = sn-glycerol 3-phosphate + ADP + H(+) [RHEA:21644]

Pathway: glycerol degradation via glycerol kinase pathway (polyol metabolism) in Punica granatum.
